bZIP3 targets
Arabidopsis thaliana, PlantRegMap

Transcription factor gene: AT5G15830
Family: bZIP
Product: basic leucine-zipper 3
Method: promoter scan with the factor's binding motif, no further support

Genes with the motif in their promoter (552):
AT5G50660, AT5G22608, ZR3, AT1G69800, AT5G14710, AT2G07200, ATS3, AT2G44710, AT1G34630, AT1G27470, AT5G42053, AT4G22265, HAB1, AT5G32597, AT3G51730, AT1G36380, GAPCP-1, AT2G36200, AT2G26511, VDAC1, AT3G47680, AT3G32896, AT1G52600, PUM23, AT1G16630,
RLP43, AT5G66780, AT2G24130, AT2G46535, AT3G29305, AT3G06570, LEA4-5, EMB1135, AT4G05310, AT2G46850, AT4G19140, AT4G05475, AT4G09750, ELF3, AT5G61090, AT2G19320, DREB1A, AT3G48820, AT1G62780, NAC023, AT4G38950, AT1G05785, AT5G28060, AT3G51530, AT5G52495,
ASPGB1, AT3G20690, ckl4, AT2G05430, SAMC1, AT4G01671, MIR159a, PnsL2, AT4G18580, AT3G58450, AT1G64050, AT4G01455, DMC1, AT3G14140, CS26, AT5G46670, AT1G80555, AT2G15960, DER2.1, AT2G48030, SQE6, RABG3E, BAM1, ATCSA-1, AT3G21781,
AT4G11800, CRK13, AT4G11175, SDC, AT3G24615, AT2G04190, AT2G27340, AT4G18335, HAOX1, AT4G31010, PDS1, AT1G74400, AT5G63000, SK5, AT5G33390, AT2G32315, SAR1B, AT2G41790, GASA4, G18E, AT5G42610, AT5G47590, AT5G11560, ACC2, AT1G54050,
AT1G09483, SYP41, AT3G14075, AT4G38401, AT1G19330, AT2G11010, LBD4, AT4G13400, MES8, AT2G04850, AT5G65360, SIEL, AT2G05185, AT3G20170, AT3G32400, AT1G01630, AT4G28405, P5CR, AT5G57080, AT5G02660, AT1G18090, AT5G57100, AT5G10400, CYCT1;2, PDX1.1,
AT4G23910, AT1G09470, AT4G26810, RPS15, AT2G40960, DWA3, AT4G11910, AT2G13510, AT4G28440, AT1G16960, AT3G26561, PRXCA, AT2G31985, ACO2, AT3G44115, AT3G08890, BRX, AT5G10390, AT1G08210, AT1G12300, SPD1, ZYP1a, AT5G26010, RLP26, UGT84A2,
MIR777, GAUT4, AT4G36390, AQI, AT1G22270, AT5G52990, AT5G65100, AT3G51250, MIR165a, AT3G10510, PRMT4A, CSD1, AXS1, AT3G48390, AT1G09480, AT2G18740, AT3G06520, AT3G48770, AT5G23890, EML4, AT2G28920, CPUORF47, BLH7, NDB3, AT2G14288,
PLAT1, AT1G74120, CDF2, AT5G65205, AT4G00600, AT4G19550, SAPX, AT3G57062, AT3G08790, AT2G09990, AT5G05330, RDR1, AT4G10360, MBD7, AT1G52590, AT5G01881, PDIL1-1, DUF6, AT5G02220, AT3G51000, AT5G50560, AT1G44790, SEC61 BETA, CHR11, WOX5,
ATG8E, AT1G70650, AT5G17670, AT3G57970, AT2G34250, AT5G66052, AT4G30060, AT5G27760, AT2G15950, FIP2, AT3G63340, AT3G07470, AT4G15096, AT1G25275, CDS5, LSM1B, AT1G31450, AT4G08230, ABA1, AT5G18340, RABA2D, AT1G53600, AT1G74290, COG0212, AT2G03040,
MCA2, AT3G53650, AT5G66480, AT4G21820, AT4G08330, IMPA-6, WOX11, DRT112, AT3G15910, AT3G27680, AT1G18335, EMB975, EXLA2, AT4G29610, FLS6, AT5G52500, AT5G66050, AT5G58575, AT1G48660, AT5G64980, AT1G75620, AT5G13920, PSBQ-2, AT3G27360, AT4G09500,
AT2G13450, CPK18, ENDO5, UCP3, AT4G19130, RLP16, CID6, RABA2c, GPX5, AT4G27350, TIM17-1, ETP1, AT3G44950, AT3G56750, AT3G05130, DJ1B, ATG8G, AT5G47420, AT5G48650, AT2G01300, AT1G27480, AT5G54560, AT5G51130, AT5G26990, AT2G03740,
AT5G02860, AT2G40955, AT5G47180, AT1G18940, AT3G48830, UGE1, AT3G03100, AT5G66660, GPT, CYP96A13, AT1G58037, AT2G27330, AT4G09630, AT3G18860, AT3G16175, YSL8, VHP2;2, VPS2.3, QQS, AT2G15555, AT1G34420, AT4G20690, AT3G18360, AT2G42640, AT3G22090,
PSBR, AT2G30945, AT1G07030, AT3G18362, AT1G76740, AT5G45690, LPAT5, AT3G01740, SARA1A, EMB2766, TBP1, UBP20, AT3G02330, AT2G05600, SEX4, AT4G12170, AT3G09100, AT5G28262, CYP72A13, TRX-M4, KAI2, ROC7, G6PD6, CLH1, AT2G20780,
AT1G21940, AT1G19680, STE1, GH9A1, AT4G20362, AT3G20710, AT5G24640, AT4G07825, ATTPPA, DHS1, AT3G26935, AT2G44660, GAMMA CA3, AGO3, ALP, AT3G20720, AT1G20480, CYCB2;3, CPK30, AT4G12210, AT4G13970, ATCG00450, IQD5, AT1G16650, AT5G11650,
AT1G80550, P5CS2, SCRL1, AT3G25400, AT1G11220, AT5G28160, AT4G00695, AT3G24640, AT2G07521, CYP81D8, AT1G54095, CYP81D11, WAKL4, AT1G18773, AT1G74130, AT5G13760, AGT2, AT3G04040, MIRO2, AT5G52980, TRM6, AT3G43148, AT1G11230, CDKB2;2, AT3G24790,
DCL4, AT5G04270, AT4G13245, CNX1, NRAMP4, AT5G54240, ERD10, AT4G17245, GH3.3, AT1G74390, AT2G17500, AT1G77810, AT4G02005, AT1G74448, AT3G18350, AT4G19010, AT1G49952, SUVH9, AT3G11450, AT1G23830, EMB3012, AT4G18920, AT1G63290, MIR2111b, AT5G61670,
ACYB-2, AT3G15909, PLDGAMMA2, AT5G17660, AT4G20700, AT5G53270, FAR1, AT5G03905, SUC5, AT5G22788, AT3G08780, MAP1A, RAP2.6, AT3G08020, PDV1, AT2G04845, AT1G18320, AT1G30974, AT2G35170, F3H, AT1G19320, AT2G14520, AT3G51540, AT4G11405, MIOX1,
AT5G50230, AT3G63290, AT3G53640, AT5G45472, AT1G27000, AT2G28390, SIP4, AT2G39440, AT1G20816, AT5G66520, emb2171, AT1G27420, ATSPO11-1, HMGA, AT1G18310, AT2G45840, AT2G47200, AT5G59990, AT5G01300, AT4G22820, AT2G04690, ABCB18, AT1G67310, AT1G73950, AT4G18090,
AT3G51190, PIMT2, AT4G39050, AT2G21030, AT3G07480, PEN3, AT4G11990, AT1G22120, AT1G27150, EDR2, AT5G02570, GEA6, AT1G53340, AT1G24580, LBD1, ALAAT2, AT1G33102, SAH7, ZAT, AT5G50140, AT3G07510, AT1G78995, RBCS2B, HIT3, AT3G31401,
D2HGDH, AT1G09520, AT3G19000, AT1G01830, AT3G47040, AT4G18590, AT3G01850, AT1G05340, AT5G45790, LEJ2, AT2G05642, HDG10, ASIL1, PIP, AT1G74450, AtMT4b, GolS10, AT1G75490, AGL93, MYB3R-5, AT2G47210, AT1G49832, AT2G29452, AT2G06555, ABCB27,
RABA1c, AT3G09162, HCF208, AT1G75740, AT5G62400, AT3G07730, AT5G09710, POP1, AT5G08570, AT1G19110, AT1G26665, AT5G19860, AT4G22240, BRCA2(IV), NAC045, PI4K GAMMA 7, AT2G41090, CMT2, AT4G07408, HA11, PYE, AT1G01073, BCE2, LHCB2.3, AT3G46720,
PRA1.A3, AT5G40860, KINESIN-12B, AT2G02620, CRR3, AT4G31330, AT3G26560, RUG2, AT1G16790, AT5G27470, AT1G12990, AT3G02340, HTB9, AT5G54760, AT5G15190, BRU6, BUB3.1, AT3G55910, AT4G11845, CYP72A15, AT1G44080, AT1G69252, AT1G03290, AT1G21529, AT2G32320,
AT5G45745, ORC1A
